A KEGG organism pathway
Organism: Haliscomenobacter hydrossis (Prokaryotes > Bacteria > Bacteroidota > Haliscomenobacter)
Projected from a reference pathway through KEGG orthologs, so not all of it need apply to this organism.

[Reaction sequence 1]
(1) D-Fructose 6-phosphate <=> D-Mannose 6-phosphate. D-Mannose 6-phosphate <=> D-Fructose 6-phosphate (R00772, EC 5.3.1.8). Catalysed by mannose-6-phosphate isomerase: Halhy_4837.
(2) D-Mannose 6-phosphate <=> D-Mannose 1-phosphate (R01818, EC 5.4.2.8). Catalysed by phosphomannomutase: Halhy_5806.
(3) D-Mannose 1-phosphate => GDP-mannose. GTP + D-Mannose 1-phosphate <=> Diphosphate + GDP-mannose (R00885, EC 2.7.7.13). Catalysed by mannose-1-phosphate guanylyltransferase: Halhy_3479; mannose-1-phosphate guanylyltransferase: Halhy_3694.

[Reaction sequence 2]
(1) GDP-mannose => GDP-4-dehydro-6-deoxy-D-mannose. GDP-mannose <=> GDP-4-dehydro-6-deoxy-D-mannose + H2O (R00888, EC 4.2.1.47). Catalysed by GDPmannose 4,6-dehydratase: Halhy_2899, Halhy_5456.
(2) GDP-4-dehydro-6-deoxy-D-mannose => GDP-L-fucose. GDP-L-fucose + NADP+ <=> GDP-4-dehydro-6-deoxy-D-mannose + NADPH + H+ (R05692, EC 1.1.1.271). Catalysed by GDP-L-fucose synthase: Halhy_2900, Halhy_5457.

[Further reactions]
- D-Fructose => D-Fructose 6-phosphate. ATP + D-Fructose <=> ADP + D-Fructose 6-phosphate (R00760, EC 2.7.1.4). Catalysed by fructokinase: Halhy_2622.
- D-Fructose 6-phosphate => D-Fructose 1,6-bisphosphate. ATP + D-Fructose 6-phosphate <=> ADP + D-Fructose 1,6-bisphosphate (R00756, EC 2.7.1.11). Catalysed by 6-phosphofructokinase 1: Halhy_2810, Halhy_0075.
- D-Fructose 1,6-bisphosphate => D-Fructose 6-phosphate. D-Fructose 1,6-bisphosphate + H2O <=> D-Fructose 6-phosphate + Orthophosphate (R00762, EC 3.1.3.11). Catalysed by fructose-1,6-bisphosphatase I: Halhy_1221.
- D-Fructose 1,6-bisphosphate <=> D-Glyceraldehyde 3-phosphate. D-Fructose 1,6-bisphosphate <=> Glycerone phosphate + D-Glyceraldehyde 3-phosphate (R01068, EC 4.1.2.13). Catalysed by fructose-bisphosphate aldolase, class II: Halhy_5881, Halhy_5185.
- D-Glyceraldehyde 3-phosphate <=> Glycerone phosphate (R01015, EC 5.3.1.1). Catalysed by triosephosphate isomerase (TIM): Halhy_5239.
- D-Fructose 1-phosphate <=> Glycerone phosphate + D-Glyceraldehyde (R02568, EC 4.1.2.13). Catalysed by fructose-bisphosphate aldolase, class II: Halhy_5881, Halhy_5185.
- 1,4-beta-D-Mannan => D-Mannose. 1,4-beta-D-Mannan + (n-1) H2O <=> n D-Mannose (R01332, EC 3.2.1.78). Catalysed by mannan endo-1,4-beta-mannosidase: Halhy_5777.
- Fructan => D-Fructose. Fructan(n+1) + H2O <=> D-Fructose + Fructan(n) (R00879, EC 3.2.1.80). Catalysed by fructan beta-fructosidase: Halhy_0262.
- L-Rhamnose <=> L-Rhamnulose (R02437, EC 5.3.1.14). Catalysed by L-rhamnose isomerase / sugar isomerase: Halhy_4952.
- D-Sorbitol <=> D-Fructose. D-Sorbitol + NAD+ <=> D-Fructose + NADH + H+ (R00875, EC 1.1.1.14). Catalysed by L-iditol 2-dehydrogenase: Halhy_5183.
- alpha-D-Glucose <=> D-Fructose (R00878, EC 5.3.1.5). Catalysed by xylose isomerase: Halhy_3320.
- D-Sorbitol => alpha-D-Glucose. D-Sorbitol + Oxygen <=> alpha-D-Glucose + Hydrogen peroxide (R11620, EC 1.1.3.41). Catalysed by alditol oxidase: Halhy_6020.
- D-Allose 6-phosphate <=> D-Allulose 6-phosphate (R09030, EC 5.3.1.6). Catalysed by ribose 5-phosphate isomerase B: Halhy_3049, Halhy_2653.
- L-Fucono-1,5-lactone => L-Fuconate. L-Fucono-1,5-lactone + H2O <=> L-Fuconate (R10689, EC 3.1.1.120). Catalysed by L-fucono-1,5-lactonase: Halhy_4137.
- beta-L-Fucopyranose => L-Fucono-1,5-lactone. beta-L-Fucopyranose + NADP+ <=> L-Fucono-1,5-lactone + NADPH + H+ (R13105, EC 1.1.1.435). Catalysed by L-fucose dehydrogenase: Halhy_4138.

This pathway is Fructose and mannose metabolism - Haliscomenobacter hydrossis.
KEGG pathway hhy00051
Class: Metabolism > Carbohydrate metabolism

[Modules complete in this genome]
- GDP-L-Fuc biosynthesis, GDP-Man => GDP-L-Fuc (M01016)
- GDP-Man biosynthesis, Fru-6P => GDP-Man (M01000)
